Lanosterol biosynthesis in Perca fluviatilis

Class: Terpene metabolism. Proteins placed by automatic annotation (unreviewed entries).

Sub-pathway: lanosterol from farnesyl diphosphate
Step 1 of 3: squalene synthase (EC 2.5.1.21). Genes: PFLUV_G00213200 (A0A6A5EL22)
  2 (2E,6E)-farnesyl diphosphate + NADH + H(+) = squalene + 2 diphosphate + NAD(+) [RHEA:32299]
  2 (2E,6E)-farnesyl diphosphate + NADPH + H(+) = squalene + 2 diphosphate + NADP(+) [RHEA:32295]
  presqualene diphosphate + NADPH + H(+) = squalene + diphosphate + NADP(+) [RHEA:22232]
  2 (2E,6E)-farnesyl diphosphate = presqualene diphosphate + diphosphate [RHEA:22672]
  presqualene diphosphate + NADH + H(+) = squalene + diphosphate + NAD(+) [RHEA:22228]
Step 2 of 3: squalene monooxygenase (EC 1.14.14.17). Genes: PFLUV_G00078510 (A0A6A5EDY0)
  squalene + reduced [NADPH--hemoprotein reductase] + O2 = (S)-2,3-epoxysqualene + oxidized [NADPH--hemoprotein reductase] + H2O + H(+) [RHEA:25282]
